Organism: Scleroderma citrinum Foug A. Proteins placed by automatic annotation (unreviewed entries).

Sub-pathway: thiamine diphosphate from thiamine
Step 1 of 1: thiamine diphosphokinase (EC 2.7.6.2). Genes: SCLCIDRAFT_1213867 (A0A0C2ZR47), SCLCIDRAFT_1209217 (A0A0C3A401)
  thiamine + ATP = thiamine diphosphate + AMP + H(+) [RHEA:11576]

Sub-pathway: thiamine phosphate from 4-amino-2-methyl-5-diphosphomethylpyrimidine and 4-methyl-5-(2-phosphoethyl)-thiazole
Step 1 of 1: thiamine phosphate synthase (EC 2.5.1.3); hydroxyethylthiazole kinase (EC 2.7.1.50). Genes: SCLCIDRAFT_121587 (A0A0C3A9M8)
  4-methyl-5-(2-phosphooxyethyl)-thiazole + 4-amino-2-methyl-5-(diphosphooxymethyl)pyrimidine + H(+) = thiamine phosphate + diphosphate [RHEA:22328]
  2-[(2R,5Z)-2-carboxy-4-methylthiazol-5(2H)-ylidene]ethyl phosphate + 4-amino-2-methyl-5-(diphosphooxymethyl)pyrimidine + 2 H(+) = thiamine phosphate + CO2 + diphosphate [RHEA:47844]
  2-(2-carboxy-4-methylthiazol-5-yl)ethyl phosphate + 4-amino-2-methyl-5-(diphosphooxymethyl)pyrimidine + 2 H(+) = thiamine phosphate + CO2 + diphosphate [RHEA:47848]
  5-(2-hydroxyethyl)-4-methylthiazole + ATP = 4-methyl-5-(2-phosphooxyethyl)-thiazole + ADP + H(+) [RHEA:24212]

Pathway: thiamine diphosphate biosynthesis (cofactor biosynthesis) in Scleroderma citrinum Foug A.
